# Aminoacyl-tRNA biosynthesis - Oenococcus sp. UCMA 16435
KEGG pathway oen00970
Organism: Oenococcus sp. UCMA 16435 (Prokaryotes > Bacteria > Bacilli > Oenococcus)
Genes are placed on KEGG's reference pathway by orthology. The organism may not use every step.
Class: Genetic Information Processing > Translation

## Reactions
  L-Tyrosine => L-Tyrosyl-tRNA(Tyr). ATP + L-Tyrosine + tRNA(Tyr) <=> AMP + Diphosphate + L-Tyrosyl-tRNA(Tyr) (R02918, EC 6.1.1.1). Catalysed by tyrosyl-tRNA synthetase: DSM07_05145.
  L-Alanine => L-Alanyl-tRNA. ATP + L-Alanine + tRNA(Ala) <=> AMP + Diphosphate + L-Alanyl-tRNA (R03038, EC 6.1.1.7). Catalysed by alanyl-tRNA synthetase: alaS (DSM07_09970).
  L-Arginine => L-Arginyl-tRNA(Arg). ATP + L-Arginine + tRNA(Arg) <=> AMP + Diphosphate + L-Arginyl-tRNA(Arg) (R03646, EC 6.1.1.19). Catalysed by arginyl-tRNA synthetase: DSM07_01490.
  L-Asparagine => L-Asparaginyl-tRNA(Asn). ATP + L-Asparagine + tRNA(Asn) <=> AMP + Diphosphate + L-Asparaginyl-tRNA(Asn) (R03648, EC 6.1.1.22). Catalysed by asparaginyl-tRNA synthetase: asnS (DSM07_00180).
  L-Asparaginyl-tRNA(Asn) => L-Aspartyl-tRNA(Asn). L-Asparaginyl-tRNA(Asn) + L-Glutamate + Orthophosphate + ADP <=> L-Aspartyl-tRNA(Asn) + L-Glutamine + ATP + H2O (R04212, EC 6.3.5.6). Catalysed by aspartyl-tRNA(Asn)/glutamyl-tRNA(Gln) amidotransferase subunit A: gatA (DSM07_04435); aspartyl-tRNA(Asn)/glutamyl-tRNA(Gln) amidotransferase subunit B: gatB (DSM07_04430); aspartyl-tRNA(Asn)/glutamyl-tRNA(Gln) amidotransferase subunit C: gatC (DSM07_04440).
  L-Cysteine => L-Cysteinyl-tRNA(Cys). ATP + L-Cysteine + tRNA(Cys) <=> AMP + Diphosphate + L-Cysteinyl-tRNA(Cys) (R03650, EC 6.1.1.16). Catalysed by cysteinyl-tRNA synthetase: DSM07_03730.
  L-Glutamate => L-Glutamyl-tRNA(Gln). ATP + L-Glutamate + tRNA(Gln) <=> AMP + Diphosphate + L-Glutamyl-tRNA(Gln) (R03651, EC 6.1.1.24). Catalysed by nondiscriminating glutamyl-tRNA synthetase: DSM07_07120.
  Glutaminyl-tRNA => L-Glutamyl-tRNA(Gln). Glutaminyl-tRNA + L-Glutamate + Orthophosphate + ADP <=> L-Glutamyl-tRNA(Gln) + L-Glutamine + ATP + H2O (R03905, EC 6.3.5.7). Catalysed by aspartyl-tRNA(Asn)/glutamyl-tRNA(Gln) amidotransferase subunit A: gatA; aspartyl-tRNA(Asn)/glutamyl-tRNA(Gln) amidotransferase subunit B: gatB; aspartyl-tRNA(Asn)/glutamyl-tRNA(Gln) amidotransferase subunit C: gatC.
  Glycine => Glycyl-tRNA(Gly). ATP + Glycine + tRNA(Gly) <=> AMP + Diphosphate + Glycyl-tRNA(Gly) (R03654, EC 6.1.1.14). Catalysed by glycyl-tRNA synthetase alpha chain: DSM07_00940; glycyl-tRNA synthetase beta chain: DSM07_00930.
  L-Histidine => L-Histidyl-tRNA(His). ATP + L-Histidine + tRNA(His) <=> AMP + Diphosphate + L-Histidyl-tRNA(His) (R03655, EC 6.1.1.21). Catalysed by histidyl-tRNA synthetase: DSM07_08645.
  L-Isoleucine => L-Isoleucyl-tRNA(Ile). ATP + L-Isoleucine + tRNA(Ile) <=> AMP + Diphosphate + L-Isoleucyl-tRNA(Ile) (R03656, EC 6.1.1.5). Catalysed by isoleucyl-tRNA synthetase: DSM07_10110.
  L-Leucine => L-Leucyl-tRNA. ATP + L-Leucine + tRNA(Leu) <=> AMP + Diphosphate + L-Leucyl-tRNA (R03657, EC 6.1.1.4). Catalysed by leucyl-tRNA synthetase: DSM07_01785.
  L-Lysine => L-Lysyl-tRNA. ATP + L-Lysine + tRNA(Lys) <=> AMP + Diphosphate + L-Lysyl-tRNA (R03658, EC 6.1.1.6). Catalysed by lysyl-tRNA synthetase, class II: lysS (DSM07_06445).
  L-Methionine => L-Methionyl-tRNA. ATP + L-Methionine + tRNA(Met) <=> AMP + Diphosphate + L-Methionyl-tRNA (R03659, EC 6.1.1.10). Catalysed by methionyl-tRNA synthetase: metG (DSM07_04715).
  L-Methionyl-tRNA + 10-Formyltetrahydrofolate <=> Tetrahydrofolate + N-Formylmethionyl-tRNA (R03940, EC 2.1.2.9). Catalysed by methionyl-tRNA formyltransferase: DSM07_02015.
  L-Phenylalanine => L-Phenylalanyl-tRNA(Phe). ATP + L-Phenylalanine + tRNA(Phe) <=> AMP + Diphosphate + L-Phenylalanyl-tRNA(Phe) (R03660, EC 6.1.1.20). Catalysed by phenylalanyl-tRNA synthetase alpha chain: pheS (DSM07_01400); phenylalanyl-tRNA synthetase beta chain: DSM07_01395.
  L-Proline => L-Prolyl-tRNA(Pro). ATP + L-Proline + tRNA(Pro) <=> AMP + Diphosphate + L-Prolyl-tRNA(Pro) (R03661, EC 6.1.1.15). Catalysed by prolyl-tRNA synthetase: DSM07_00990.
  L-Serine => L-Seryl-tRNA(Ser). ATP + L-Serine + tRNA(Ser) <=> AMP + Diphosphate + L-Seryl-tRNA(Ser) (R03662, EC 6.1.1.11). Catalysed by seryl-tRNA synthetase: serS (DSM07_07705).
  L-Threonine => L-Threonyl-tRNA(Thr). ATP + L-Threonine + tRNA(Thr) <=> AMP + Diphosphate + L-Threonyl-tRNA(Thr) (R03663, EC 6.1.1.3). Catalysed by threonyl-tRNA synthetase: thrS (DSM07_07815).
  L-Tryptophan => L-Tryptophanyl-tRNA(Trp). ATP + L-Tryptophan + tRNA(Trp) <=> AMP + Diphosphate + L-Tryptophanyl-tRNA(Trp) (R03664, EC 6.1.1.2). Catalysed by tryptophanyl-tRNA synthetase: trpS (DSM07_05065).
  L-Valine => L-Valyl-tRNA(Val). ATP + L-Valine + tRNA(Val) <=> AMP + Diphosphate + L-Valyl-tRNA(Val) (R03665, EC 6.1.1.9). Catalysed by valyl-tRNA synthetase: DSM07_02755.
  L-Aspartate => L-Aspartyl-tRNA(Asp). tRNA(Asp) + L-Aspartate + ATP <=> L-Aspartyl-tRNA(Asp) + Diphosphate + AMP (R05577, EC 6.1.1.12). Catalysed by aspartyl-tRNA synthetase: aspS (DSM07_08650).
  L-Glutamate => L-Glutamyl-tRNA(Glu). tRNA(Glu) + L-Glutamate + ATP <=> L-Glutamyl-tRNA(Glu) + Diphosphate + AMP (R05578, EC 6.1.1.24). Catalysed by nondiscriminating glutamyl-tRNA synthetase: DSM07_07120.
  L-Serine => L-Seryl-tRNA(Sec). ATP + L-Serine + tRNA(Sec) <=> AMP + Diphosphate + L-Seryl-tRNA(Sec) (R08218, EC 6.1.1.11). Catalysed by seryl-tRNA synthetase: serS.

## Other genes on the map
  DSM07_02655: tRNA-Ala [K14218]
  DSM07_05150: tRNA-Ala [K14218]
  DSM07_08980: tRNA-Ala [K14218]
  DSM07_01115: tRNA-Arg [K14219]
  DSM07_07525: tRNA-Arg [K14219]
  DSM07_07555: tRNA-Arg [K14219]
  DSM07_09735: tRNA-Arg [K14219]
  DSM07_05380: tRNA-Asn [K14220]
  DSM07_06460: tRNA-Asn [K14220]
  DSM07_09765: tRNA-Asp [K14221]
  DSM07_01905: tRNA-Cys [K14222]
  DSM07_04050: tRNA-Gln [K14223]
  DSM07_05405: tRNA-Gln [K14223]
  DSM07_02455: tRNA-Glu [K14224]
  DSM07_08180: tRNA-Glu [K14224]
  DSM07_02045: tRNA-Gly [K14225]
  DSM07_09725: tRNA-Gly [K14225]
  DSM07_09775: tRNA-Gly [K14225]
  DSM07_01375: tRNA-His [K14226]
  DSM07_09780: tRNA-Ile [K14227]
  DSM07_01370: tRNA-Leu [K14228]
  DSM07_01720: tRNA-Leu [K14228]
  DSM07_07740: tRNA-Leu [K14228]
  DSM07_09040: tRNA-Leu [K14228]
  DSM07_09730: tRNA-Leu [K14228]
  DSM07_02500: tRNA-Lys [K14229]
  DSM07_06025: tRNA-Lys [K14229]
  DSM07_09745: tRNA-Met [K14230]
  DSM07_09750: tRNA-Ile [K14230]
  DSM07_09760: tRNA-Met [K14230]
  DSM07_09770: tRNA-Phe [K14231]
  DSM07_04120: tRNA-Pro [K14232]
  DSM07_09740: tRNA-Pro [K14232]
  DSM07_01065: tRNA-Ser [K14233]
  DSM07_08335: tRNA-Ser [K14233]
  DSM07_09755: tRNA-Ser [K14233]
  DSM07_09785: tRNA-Ser [K14233]
  DSM07_06465: tRNA-Thr [K14234]
  DSM07_07725: tRNA-Thr [K14234]
  DSM07_09720: tRNA-Thr [K14234]
  DSM07_01380: tRNA-Trp [K14235]
  DSM07_05400: tRNA-Tyr [K14236]
  DSM07_09715: tRNA-Val [K14237]
